Coenzyme metabolism > chlorophyll metabolism > chlorophyll catabolism > PAO-phyllobilin pathway > red chlorophyll catabolite reductase (RCCR)
Cucumis sativus L., MapMan bin assignment (PLAZA 5.0)

Identifier: 7.13.2.5.4
Parent bin: Coenzyme metabolism > chlorophyll metabolism > chlorophyll catabolism > PAO-phyllobilin pathway

Genes assigned to this bin (2):
- CsaV3_2G016720
- CsaV3_2G016730
